Menaquinone biosynthesis in Glaciibacter psychrotolerans

Class: Quinol/quinone metabolism. Proteins placed by automatic annotation (unreviewed entries).

Sub-pathway: menaquinol from 1,4-dihydroxy-2-naphthoate
Step 1 of 2: 1,4-dihydroxy-2-naphthoate polyprenyltransferase (EC 2.5.1.74). Genes: menA (HNR05_002523, A0A7Z0EGZ3)
  an all-trans-polyprenyl diphosphate + 1,4-dihydroxy-2-naphthoate + H(+) = a 2-demethylmenaquinol + CO2 + diphosphate [RHEA:26478]
Step 2 of 2: demethylmenaquinone methyltransferase (EC 2.1.1.163). Genes: menG (HNR05_002506, A0A7Z0EFR6)
  a 2-demethylmenaquinol + S-adenosyl-L-methionine = a menaquinol + S-adenosyl-L-homocysteine + H(+) [RHEA:42640]

Not placed at a step:
Member: o-succinylbenzoate synthase (EC 4.2.1.113). Genes: menC (HNR05_002529, A0A7Z0J7A5)
  (1R,6R)-6-hydroxy-2-succinyl-cyclohexa-2,4-diene-1-carboxylate = 2-succinylbenzoate + H2O [RHEA:10196]
Member: 2-succinyl-5-enolpyruvyl-6-hydroxy-3-cyclohexene-1-carboxylic-acid synthase (EC 2.2.1.9). Genes: menD (HNR05_002520, A0A7Z0EGZ0)
  isochorismate + 2-oxoglutarate + H(+) = 5-enolpyruvoyl-6-hydroxy-2-succinyl-cyclohex-3-ene-1-carboxylate + CO2 [RHEA:25593]
Member: 1,4-dihydroxy-2-naphthoyl-CoA synthase (EC 4.1.3.36). Genes: menB (HNR05_002525, A0A7Z0J7A4)
  2-succinylbenzoyl-CoA + H(+) = 1,4-dihydroxy-2-naphthoyl-CoA + H2O [RHEA:26562]
Other members. Genes: HNR05_001529 (A0A7Z0EDY9)
